A KEGG organism pathway
Organism: Myotis davidii (David's myotis) (Eukaryotes > Animals > Mammals > Chiroptera)
Projected from a reference pathway through KEGG orthologs, so not all of it need apply to this organism.

[Reaction sequence 1]
(1) L-Tyrosine => 3-(4-Hydroxyphenyl)pyruvate. L-Tyrosine + 2-Oxoglutarate <=> 3-(4-Hydroxyphenyl)pyruvate + L-Glutamate (R00734, EC 2.6.1.1, 2.6.1.5). Catalysed by tyrosine aminotransferase: TAT (102760497); aspartate aminotransferase, cytoplasmic: GOT1L1 (102758930), GOT1 (102763852); aspartate aminotransferase, mitochondrial: GOT2 (102771748). Alternatively: L-Tyrosine + H2O + Oxygen <=> 3-(4-Hydroxyphenyl)pyruvate + Ammonia + Hydrogen peroxide (R00729, EC 1.4.3.2). Catalysed by L-amino-acid oxidase: 102756117.
(2) 3-(4-Hydroxyphenyl)pyruvate => Homogentisate. 3-(4-Hydroxyphenyl)pyruvate + Oxygen <=> Homogentisate + CO2 (R02521, EC 1.13.11.27). Catalysed by 4-hydroxyphenylpyruvate dioxygenase: HPD (102773445).
(3) Homogentisate => 4-Maleylacetoacetate. Homogentisate + Oxygen <=> 4-Maleylacetoacetate (R02519, EC 1.13.11.5). Catalysed by homogentisate 1,2-dioxygenase: HGD (102774916).
(4) 4-Maleylacetoacetate <=> 4-Fumarylacetoacetate (R03181, EC 5.2.1.2). Catalysed by maleylacetoacetate isomerase: GSTZ1 (102771420).
(5) 4-Fumarylacetoacetate => Acetoacetate + Fumarate. Acetoacetate + Fumarate <=> 4-Fumarylacetoacetate + H2O (R01364, EC 3.7.1.2). Catalysed by fumarylacetoacetase: FAH (102761240).

[Reaction sequence 2]
(1) L-Tyrosine => 3,4-Dihydroxy-L-phenylalanine. L-Tyrosine + Oxygen <=> 3,4-Dihydroxy-L-phenylalanine + H2O (R00731, EC 1.14.18.1). Catalysed by tyrosinase: TYR (102762530). Alternatively: Tetrahydrobiopterin + L-Tyrosine + Oxygen <=> 3,4-Dihydroxy-L-phenylalanine + Dihydrobiopterin + H2O (R01815, EC 1.14.16.2). Catalysed by tyrosine 3-monooxygenase: TH (102756871).
(2) 3,4-Dihydroxy-L-phenylalanine => Dopamine. 3,4-Dihydroxy-L-phenylalanine <=> Dopamine + CO2 (R02080, EC 4.1.1.28). Catalysed by aromatic-L-amino-acid/L-tryptophan decarboxylase: DDC (102774614).
(3) Dopamine => L-Noradrenaline. Dopamine + 2 Ascorbate + Oxygen <=> L-Noradrenaline + 2 Monodehydroascorbate + H2O (R02535, EC 1.14.17.1). Catalysed by dopamine beta-monooxygenase: DBH (102763656).
(4) L-Noradrenaline => L-Adrenaline. S-Adenosyl-L-methionine + L-Noradrenaline <=> S-Adenosyl-L-homocysteine + L-Adrenaline (R02533, EC 2.1.1.28). Catalysed by phenylethanolamine N-methyltransferase: PNMT (102758984).

[Reaction sequence 3]
(1) L-Tyrosine => 3-Iodo-L-tyrosine. Hydroiodic acid + 3-Iodo-L-tyrosine <=> Iodine + L-Tyrosine (R03539, EC 1.11.1.8). Catalysed by thyroid peroxidase: TPO (102752073).
(2) 3-Iodo-L-tyrosine => 3,5-Diiodo-L-tyrosine. Hydroiodic acid + 3,5-Diiodo-L-tyrosine <=> 3-Iodo-L-tyrosine + Iodine (R03973, EC 1.11.1.8). Catalysed by thyroid peroxidase: TPO.
(3) 3,5-Diiodo-L-tyrosine => Triiodothyronine. 3-Iodo-L-tyrosine + 3,5-Diiodo-L-tyrosine + Hydrogen peroxide <=> Triiodothyronine + Dehydroalanine + 2 H2O (R03953, EC 1.11.1.8). Catalysed by thyroid peroxidase: TPO.
(4) From the product of step 2: 3,5-Diiodo-L-tyrosine => Thyroxine. 2 3,5-Diiodo-L-tyrosine + Hydrogen peroxide <=> Thyroxine + Dehydroalanine + 2 H2O (R03208, EC 1.11.1.8). Catalysed by thyroid peroxidase: TPO.

[Further reactions]
3,4-Dihydroxyphenylacetaldehyde => 3,4-Dihydroxyphenylacetate. 3,4-Dihydroxyphenylacetaldehyde + NAD+ + H2O <=> 3,4-Dihydroxyphenylacetate + NADH + H+ (R03300, EC 1.2.1.5). Catalysed by aldehyde dehydrogenase (NAD(P)+): ALDH3B1 (102761807), ALDH3B2 (102762385), ALDH3A1 (102774766).
3,4-Dihydroxyphenylacetate => Homovanillate. S-Adenosyl-L-methionine + 3,4-Dihydroxyphenylacetate <=> S-Adenosyl-L-homocysteine + Homovanillate (R03304, EC 2.1.1.6). Catalysed by catechol O-methyltransferase: COMT (102753607), 107181375.
3,4-Dihydroxyphenylacetaldehyde => 3,4-Dihydroxyphenylacetate. 3,4-Dihydroxyphenylacetaldehyde + NADP+ + H2O <=> 3,4-Dihydroxyphenylacetate + NADPH + H+ (R03302, EC 1.2.1.5). Catalysed by aldehyde dehydrogenase (NAD(P)+): ALDH3B1, ALDH3B2, ALDH3A1.
L-Dopachrome <=> 5,6-Dihydroxyindole-2-carboxylate (R03673, EC 5.3.3.12). Catalysed by dopachrome tautomerase: DCT (102754085).
5,6-Dihydroxyindole-2-carboxylate => 5,6-Indolequinone-2-carboxylic acid. 2 5,6-Dihydroxyindole-2-carboxylate + Oxygen <=> 2 5,6-Indolequinone-2-carboxylic acid + 2 H2O (R08965, EC 1.14.18.-). Catalysed by tyrosinase-related protein 1: TYRP1 (102769919).
5,6-Dihydroxyindole => Indole-5,6-quinone. 2 5,6-Dihydroxyindole + Oxygen <=> 2 Indole-5,6-quinone + 2 H2O (R04884, EC 1.14.18.1). Catalysed by tyrosinase: TYR.
L-Tyrosine => Tyramine. L-Tyrosine <=> Tyramine + CO2 (R00736, EC 4.1.1.28). Catalysed by aromatic-L-amino-acid/L-tryptophan decarboxylase: DDC.
Tyramine => 4-Hydroxyphenylacetaldehyde. Tyramine + H2O + Oxygen <=> 4-Hydroxyphenylacetaldehyde + Ammonia + Hydrogen peroxide (R02382, EC 1.4.3.21, 1.4.3.4). Catalysed by monoamine oxidase: MAOB (102765926), MAOA (102766211); primary-amine oxidase: 102758218, 102758498, AOC2 (102758778).
4-Hydroxyphenylacetaldehyde <=> 4-Hydroxyphenylacetate. 4-Hydroxyphenylacetaldehyde + NAD+ + H2O <=> 4-Hydroxyphenylacetate + NADH + H+ (R02695, EC 1.2.1.5). Catalysed by aldehyde dehydrogenase (NAD(P)+): ALDH3B1, ALDH3B2, ALDH3A1.
3-Fumarylpyruvate => Pyruvate + Fumarate. 3-Fumarylpyruvate + H2O <=> Fumarate + Pyruvate (R01085, EC 3.7.1.5). Catalysed by acylpyruvate hydrolase: FAHD1 (102761206).
Gentisate aldehyde => 2,5-Dihydroxybenzoate. 2,5-Dihydroxybenzoate + Hydrogen peroxide <=> Gentisate aldehyde + Oxygen + H2O (R02657, EC 1.2.3.1). Catalysed by aldehyde oxidase: AOX1 (102755298), 102771691.
4-Hydroxyphenylacetaldehyde <=> 4-Hydroxyphenylacetate. 4-Hydroxyphenylacetaldehyde + NADP+ + H2O <=> 4-Hydroxyphenylacetate + NADPH + H+ (R02697, EC 1.2.1.5). Catalysed by aldehyde dehydrogenase (NAD(P)+): ALDH3B1, ALDH3B2, ALDH3A1.
L-Tyrosine => Dopaquinone. 3,4-Dihydroxy-L-phenylalanine + L-Tyrosine + Oxygen <=> Dopaquinone + 3,4-Dihydroxy-L-phenylalanine + H2O (R02078, EC 1.14.18.1). Catalysed by tyrosinase: TYR.
Dopamine => 3,4-Dihydroxyphenylacetaldehyde. Dopamine + H2O + Oxygen <=> 3,4-Dihydroxyphenylacetaldehyde + Ammonia + Hydrogen peroxide (R04300, EC 1.4.3.21, 1.4.3.4). Catalysed by monoamine oxidase: MAOB, MAOA; primary-amine oxidase: 102758218, 102758498, AOC2.
Dopamine => 3-Methoxytyramine. S-Adenosyl-L-methionine + Dopamine <=> S-Adenosyl-L-homocysteine + 3-Methoxytyramine (R04301, EC 2.1.1.6). Catalysed by catechol O-methyltransferase: COMT, 107181375.
3-Methoxytyramine => 3-Methoxy-4-hydroxyphenylacetaldehyde. 3-Methoxytyramine + H2O + Oxygen <=> 3-Methoxy-4-hydroxyphenylacetaldehyde + Hydrogen peroxide + Ammonia (R04890, EC 1.4.3.4). Catalysed by monoamine oxidase: MAOB, MAOA.
3-Methoxy-4-hydroxyphenylacetaldehyde => Homovanillate. 3-Methoxy-4-hydroxyphenylacetaldehyde + NAD+ + H2O <=> Homovanillate + NADH + H+ (R04888, EC 1.2.1.5). Catalysed by aldehyde dehydrogenase (NAD(P)+): ALDH3B1, ALDH3B2, ALDH3A1.
3-Methoxy-4-hydroxyphenylacetaldehyde => Homovanillate. 3-Methoxy-4-hydroxyphenylacetaldehyde + NADP+ + H2O <=> Homovanillate + NADPH + H+ (R04889, EC 1.2.1.5). Catalysed by aldehyde dehydrogenase (NAD(P)+): ALDH3B1, ALDH3B2, ALDH3A1.
L-Noradrenaline => 3,4-Dihydroxymandelaldehyde. L-Noradrenaline + H2O + Oxygen <=> 3,4-Dihydroxymandelaldehyde + Ammonia + Hydrogen peroxide (R02532, EC 1.4.3.4). Catalysed by monoamine oxidase: MAOB, MAOA.
3,4-Dihydroxymandelaldehyde <=> 3,4-Dihydroxymandelate. 3,4-Dihydroxymandelaldehyde + NAD+ + H2O <=> 3,4-Dihydroxymandelate + NADH + H+ (R04882, EC 1.2.1.5). Catalysed by aldehyde dehydrogenase (NAD(P)+): ALDH3B1, ALDH3B2, ALDH3A1.
3,4-Dihydroxymandelate <=> 3-Methoxy-4-hydroxymandelate. S-Adenosyl-L-methionine + 3,4-Dihydroxymandelate <=> S-Adenosyl-L-homocysteine + 3-Methoxy-4-hydroxymandelate (R04887, EC 2.1.1.6). Catalysed by catechol O-methyltransferase: COMT, 107181375.
3,4-Dihydroxymandelaldehyde <=> 3,4-Dihydroxymandelate. 3,4-Dihydroxymandelaldehyde + NADP+ + H2O <=> 3,4-Dihydroxymandelate + NADPH + H+ (R04883, EC 1.2.1.5). Catalysed by aldehyde dehydrogenase (NAD(P)+): ALDH3B1, ALDH3B2, ALDH3A1.
L-Noradrenaline => L-Normetanephrine. S-Adenosyl-L-methionine + L-Noradrenaline <=> S-Adenosyl-L-homocysteine + L-Normetanephrine (R02534, EC 2.1.1.6). Catalysed by catechol O-methyltransferase: COMT, 107181375.
L-Normetanephrine => 3-Methoxy-4-hydroxyphenylglycolaldehyde. L-Normetanephrine + H2O + Oxygen <=> 3-Methoxy-4-hydroxyphenylglycolaldehyde + Ammonia + Hydrogen peroxide (R04893, EC 1.4.3.4). Catalysed by monoamine oxidase: MAOB, MAOA.
3-Methoxy-4-hydroxyphenylglycolaldehyde => 3-Methoxy-4-hydroxymandelate. 3-Methoxy-4-hydroxyphenylglycolaldehyde + NAD+ + H2O <=> 3-Methoxy-4-hydroxymandelate + NADH + H+ (R04891, EC 1.2.1.5). Catalysed by aldehyde dehydrogenase (NAD(P)+): ALDH3B1, ALDH3B2, ALDH3A1.
3-Methoxy-4-hydroxyphenylglycolaldehyde => 3-Methoxy-4-hydroxymandelate. 3-Methoxy-4-hydroxyphenylglycolaldehyde + NADP+ + H2O <=> 3-Methoxy-4-hydroxymandelate + NADPH + H+ (R04892, EC 1.2.1.5). Catalysed by aldehyde dehydrogenase (NAD(P)+): ALDH3B1, ALDH3B2, ALDH3A1.
L-Adrenaline => 3,4-Dihydroxymandelaldehyde. L-Adrenaline + H2O + Oxygen <=> 3,4-Dihydroxymandelaldehyde + Methylamine + Hydrogen peroxide (R02919, EC 1.4.3.4). Catalysed by monoamine oxidase: MAOB, MAOA.
L-Adrenaline => L-Metanephrine. S-Adenosyl-L-methionine + L-Adrenaline <=> S-Adenosyl-L-homocysteine + L-Metanephrine (R02920, EC 2.1.1.6). Catalysed by catechol O-methyltransferase: COMT, 107181375.
L-Metanephrine => 3-Methoxy-4-hydroxyphenylglycolaldehyde. L-Metanephrine + H2O + Oxygen <=> 3-Methoxy-4-hydroxyphenylglycolaldehyde + Hydrogen peroxide + Methylamine (R04894, EC 1.4.3.4). Catalysed by monoamine oxidase: MAOB, MAOA.
3,4-Dihydroxyphenylethyleneglycol <=> 3,4-Dihydroxymandelaldehyde. 3,4-Dihydroxyphenylethyleneglycol + NAD+ <=> 3,4-Dihydroxymandelaldehyde + NADH + H+ (R04880, EC 1.1.1.1). Catalysed by S-(hydroxymethyl)glutathione dehydrogenase / alcohol dehydrogenase: ADH5 (102752786); alcohol dehydrogenase 1/7: ADH7 (102757174), 102757746; alcohol dehydrogenase 6: ADH6 (102752210); alcohol dehydrogenase 4: ADH4 (102752501), 102758302.
3,4-Dihydroxyphenylethyleneglycol => 3-Methoxy-4-hydroxyphenylethyleneglycol. S-Adenosyl-L-methionine + 3,4-Dihydroxyphenylethyleneglycol <=> S-Adenosyl-L-homocysteine + 3-Methoxy-4-hydroxyphenylethyleneglycol (R04881, EC 2.1.1.6). Catalysed by catechol O-methyltransferase: COMT, 107181375.

This pathway is Tyrosine metabolism - Myotis davidii (David's myotis).
KEGG pathway myd00350
Class: Metabolism > Amino acid metabolism

[Modules complete in this genome]
Thyroid hormone biosynthesis, tyrosine => triiodothyronine/thyroxine (M00043)
Catecholamine biosynthesis, tyrosine => dopamine => noradrenaline => adrenaline (M00042)
Tyrosine degradation, tyrosine => homogentisate (M00044)
